Organism: Zea mays
Source: MapMan bin assignment (MapMan store resource 537)

Genes assigned to this bin (10):
- Zm00001d000296
- Zm00001d047899
- Zm00001d037119
- LOC103638679 (heme oxygenase pseudogene)
- LOC100192807 (uncharacterized LOC100192807)
- LOC100193737 (uncharacterized LOC100193737)
- Zm00001d024411
- Zm00001d005499
- Zm00001d049679
- LOC100272729 (uncharacterized LOC100272729)

MapMan bin: Coenzyme metabolism > tetrapyrrole biosynthesis > heme biosynthesis and modification > heme oxygenase
Identifier: 7.12.5.2
Parent bin: Coenzyme metabolism > tetrapyrrole biosynthesis > heme biosynthesis and modification
